L-proline degradation into L-glutamate in Paracoccus jeotgali

Class: Amino-acid degradation. Proteins placed by automatic annotation (unreviewed entries).

Sub-pathway: L-glutamate from L-proline
Step 2 of 2: L-glutamate gamma-semialdehyde dehydrogenase (EC 1.2.1.88); proline dehydrogenase (EC 1.5.5.2). Genes: CYR75_12365 (A0A2K9MJ86)
  L-glutamate 5-semialdehyde + NAD(+) + H2O = L-glutamate + NADH + 2 H(+) [RHEA:30235]
  L-proline + a quinone = (S)-1-pyrroline-5-carboxylate + a quinol + H(+) [RHEA:23784]
